Organism: Aggregatimonas sangjinii. Proteins placed by automatic annotation (unreviewed entries).

Sub-pathway: 2-dehydro-3-deoxy-D-gluconate from pectin
Step 4 of 5: 5-dehydro-4-deoxy-D-glucuronate isomerase (EC 5.3.1.17). Genes: kduI (FGM00_18190, A0A5B7SYV2)
  5-dehydro-4-deoxy-D-glucuronate = 3-deoxy-D-glycero-2,5-hexodiulosonate [RHEA:23896]

Pathway: pectin degradation (glycan metabolism) in Aggregatimonas sangjinii.
